# Amino acid metabolism > aspartate group amino acid biosynthesis > aspartate-derived amino acids > bifunctional homoserine dehydrogenase and aspartate kinase

Organism: Lotus japonicus
Source: MapMan bin assignment (MapMan store resource 543)

Genes assigned to this bin (2):
- lotjagi4g1v0370400
- lotjagi6g1v0041900

Identifier: 4.2.2.4
Parent bin: Amino acid metabolism > aspartate group amino acid biosynthesis > aspartate-derived amino acids
